A KEGG organism pathway
Organism: Rhodococcus triatomae (Prokaryotes > Bacteria > Actinomycetota > Rhodococcus)
Projected from a reference pathway through KEGG orthologs, so not all of it need apply to this organism.

## Reactions
  1-Acyl-sn-glycerol 3-phosphate => Phosphatidate. Phosphatidate + CoA <=> 1-Acyl-sn-glycerol 3-phosphate + Acyl-CoA (R02241, EC 2.3.1.51). Catalysed by 1-acyl-sn-glycerol-3-phosphate acyltransferase: G4H71_00980.
  1,2-Diacyl-sn-glycerol => Triacylglycerol. Triacylglycerol + CoA <=> 1,2-Diacyl-sn-glycerol + Acyl-CoA (R02251, EC 2.3.1.20). Catalysed by wax synthase / diacylglycerol O-acyltransferase: G4H71_13350, G4H71_14605, G4H71_17865, G4H71_20470; diacylglycerol O-acyltransferase / trehalose O-mycolyltransferase / mycolyltransferase Ag85: G4H71_06325, G4H71_09135, G4H71_09140, G4H71_12995.
  1-Acylglycerol => Glycerol. 1-Acylglycerol + H2O <=> Glycerol + Fatty acid (R01351, EC 3.1.1.23). Catalysed by acylglycerol lipase: G4H71_11860.
  sn-Glycerol 3-phosphate => Glycerol. sn-Glycerol 3-phosphate + H2O <=> Glycerol + Orthophosphate (R00841, EC 3.1.3.21). Catalysed by glycerol-1-phosphatase: G4H71_22305.
  Glycerol => sn-Glycerol 3-phosphate. ATP + Glycerol <=> ADP + sn-Glycerol 3-phosphate (R00847, EC 2.7.1.30). Catalysed by glycerol kinase: glpK (G4H71_11365), glpK (G4H71_11375), glpK (G4H71_17540).
  1,2-Diacyl-sn-glycerol => Phosphatidate. ATP + 1,2-Diacyl-sn-glycerol <=> ADP + Phosphatidate (R02240, EC 2.7.1.107). Catalysed by diacylglycerol kinase (ATP): G4H71_09390.
  D-Glyceraldehyde <=> D-Glycerate. D-Glyceraldehyde + NAD+ + H2O <=> D-Glycerate + NADH + H+ (R01752, EC 1.2.1.3). Catalysed by aldehyde dehydrogenase (NAD+): G4H71_12775.
  D-Glycerate => 2-Phospho-D-glycerate. D-Glycerate + ATP <=> 2-Phospho-D-glycerate + ADP (R08572, EC 2.7.1.165). Catalysed by glycerate 2-kinase: G4H71_01100.
  Glycerol <=> D-Glyceraldehyde. Glycerol + NADP+ <=> D-Glyceraldehyde + NADPH + H+ (R01041, EC 1.1.1.2). Catalysed by alcohol dehydrogenase (NADP+): G4H71_15100.

The pathway described above: Glycerolipid metabolism - Rhodococcus triatomae
KEGG pathway rtm00561
Class: Metabolism > Lipid metabolism
